Organism: Caldibacillus thermoamylovorans SSBM, genome GCF_003096215.1 (Bacilli); 2 of 33 orthologous groups of one pathway present.

- Rpl7Ae, Ribosomal protein L7Ae (RNA K-turn-binding protein) (COG1358): CQJ30_RS00670 (WP_034767010.1, 82 aa), CQJ30_RS08470 (WP_034769827.1, 105 aa)
- RPL14A, Ribosomal protein L14E/L6E/L27E (COG2163): CQJ30_RS00810 (WP_108897226.1, 101 aa)
Not found in this genome: RPP1A (COG2058), RPL13 (COG4352), RPL15A (COG1632), RPL18A (COG1727), RPL19A (COG2147), RPL20A (COG2157), RPL21A (COG2139), RPL24A (COG2075), RPL30E (COG1911), RPL31A (COG2097), Rpl32e (COG1717), RPL34A (COG2174), Rpl35A (COG2451), RPL43A (COG1997), RPL37A (COG2126), RPL39 (COG2167), RPL40A (COG1552), RPL42A (COG1631), RPS3A (COG1890), RPS4A (COG1471), RPS6A (COG2125), RPS8A (COG2007), RPS17A (COG1383), RPS19A (COG2238), RPS24A (COG2004), RPS25 (COG4901), RPS26B (COG4830), RPS27ae (COG1998), RPS27A (COG2051), RPS28A (COG2053), RPS30 (COG4919)

Pathway or system: Archaeal ribosomal proteins.
